L-tyrosine biosynthesis in Gracilibacillus salitolerans

Class: Amino-acid biosynthesis. Proteins placed by automatic annotation (unreviewed entries).

Sub-pathway: (4-hydroxyphenyl)pyruvate from prephenate (NAD(+) route)
Step 1 of 1: prephenate dehydrogenase (EC 1.3.1.12). Genes: GI584_12420 (A0A5Q2TNX6)
  prephenate + NAD(+) = 3-(4-hydroxyphenyl)pyruvate + CO2 + NADH [RHEA:13869]
